CMP-3-deoxy-D-manno-octulosonate biosynthesis in Pelistega suis

Class: Nucleotide-sugar biosynthesis. Proteins placed by automatic annotation (unreviewed entries).

Sub-pathway: CMP-3-deoxy-D-manno-octulosonate from 3-deoxy-D-manno-octulosonate and CTP
Step 1 of 1: 3-deoxy-manno-octulosonate cytidylyltransferase (EC 2.7.7.38). Genes: kdsB (HKX39_05265, A0A849P6C9)
  3-deoxy-alpha-D-manno-oct-2-ulosonate + CTP = CMP-3-deoxy-beta-D-manno-octulosonate + diphosphate [RHEA:23448]
